Organism: Auritidibacter NML130574, genome GCF_003185725.2 (Actinomycetota); 7 of 8 orthologous groups of one pathway present.

- Zwf, Glucose-6-phosphate dehydrogenase (COG0364; EC 1.1.1.49): DCC27_RS03355 (WP_110110118.1, 531 aa)
- Pgl, 6-phosphogluconolactonase (COG0363; EC 3.1.1.31): DCC27_RS03345 (WP_166769810.1, 299 aa)
- Gnd, 6-phosphogluconate dehydrogenase (COG0362; EC 1.1.1.44): DCC27_RS02270 (WP_110100365.1, 504 aa)
- Rpe, Ribulose-5-phosphate 3-epimerase (COG0036; EC 5.1.3.1): DCC27_RS03100 (WP_110110088.1, 232 aa)
- RpiB, Ribose 5-phosphate isomerase B (COG0698; EC 5.3.1.6): DCC27_RS02425 (WP_110110048.1, 167 aa)
- TktA, Transketolase (COG0021; EC 2.2.1.1): DCC27_RS03370 (WP_110110121.1, 719 aa)
- TalB, Transaldolase (COG0176; EC 2.2.1.2): DCC27_RS03365 (WP_110110120.1, 377 aa)
Not found in this genome: RpiA (COG0120)

Pathway or system: Pentose phosphate pathway.
